Prephenate biosynthesis in Testicularia cyperi

Class: Metabolic intermediate biosynthesis. Proteins placed by automatic annotation (unreviewed entries).

Sub-pathway: prephenate from chorismate
Step 1 of 1: chorismate mutase (EC 5.4.99.5). Genes: BCV70DRAFT_164059 (A0A317XL02)
  chorismate = prephenate [RHEA:13897]
